UDP-D-xylose biosynthesis

Organism: Triticum turgidum
Source: Plant Reactome R-TTU-1119563

Inferred computationally, by protein orthology, from the curated rice pathway; names of forms and residue numbers follow that pathway's proteins.

Parent pathway: Carbohydrate metabolism

Steps in order:

Step 1: UDP-glucose 6-dehydrogenase
Equation: UDP-Glc + H2O + 2 NAD+ => UDP-GlcA + 2 NADH
Takes place in: cytosol
Catalysed by: Homologues of UDP-glucose 6-dehydrogenase (LOC_OS12G25690.1), UDP-glucose 6-dehydrogenase activity (EC 1.1.1.22)
Where:
  UDP-Glc = UDP-alpha-D-glucose(2-)
  UDP-GlcA = UDP-alpha-D-glucuronate(3-)
  Homologues of UDP-glucose 6-dehydrogenase (LOC_OS12G25690.1) = any of TRITD5Av1G205610, TRITD4Av1G191410, TRITD5Bv1G201700, TRITD4Bv1G015110
Follows, from another pathway: UDP-glucose 4-epimerase (in Galactose degradation II)
Followed by: step 2

Step 2: UDP-glucuronate decarboxylase
Equation: UDP-GlcA => UDP-Xyl + CO2
Takes place in: cytosol
Catalysed by: UDP-glucuronate decarboxylase., UDP-glucuronate decarboxylase activity (EC 4.1.1.35)
Where:
  UDP-Xyl = UDP-alpha-D-xylose(2-)
  UDP-glucuronate decarboxylase. = any of Homologues of NAD dependent epimerase/dehydratase family domain containing protein (LOC_OS03G16980.1), Homologues of UDP-D-apiose/UDP-D-xylose synthase (LOC_Os01g73790)
  Homologues of NAD dependent epimerase/dehydratase family domain containing protein (LOC_OS03G16980.1) = any of TRITD4Av1G045760, TRITD4Bv1G121120
  Homologues of UDP-D-apiose/UDP-D-xylose synthase (LOC_Os01g73790) = any of TRITD3Bv1G276580, TRITD3Av1G281240

Genes (8): TRITD3Av1G281240, TRITD3Bv1G276580, TRITD4Av1G045760, TRITD4Av1G191410, TRITD4Bv1G015110, TRITD4Bv1G121120, TRITD5Av1G205610, TRITD5Bv1G201700